L-serine biosynthesis in Neiella marina

Class: Amino-acid biosynthesis. Proteins placed by automatic annotation (unreviewed entries).

Sub-pathway: L-serine from 3-phospho-D-glycerate
Step 1 of 3: phosphoglycerate dehydrogenase (EC 1.1.1.95); 2-oxoglutarate reductase (EC 1.1.1.399). Genes: GCM10011369_06290 (A0A8J2U2W4), serA (GCM10011369_12150, A0A8J2U3W4)
  (2R)-3-phosphoglycerate + NAD(+) = 3-phosphooxypyruvate + NADH + H(+) [RHEA:12641]
  (R)-2-hydroxyglutarate + NAD(+) = 2-oxoglutarate + NADH + H(+) [RHEA:49612]
Step 2 of 3: phosphoserine transaminase (EC 2.6.1.52). Genes: GCM10011369_06300 (A0A8J2U2T5), serC (GCM10011369_14490, A0A8J2XLZ6)
  O-phospho-L-serine + 2-oxoglutarate = 3-phosphooxypyruvate + L-glutamate [RHEA:14329]
  4-(phosphooxy)-L-threonine + 2-oxoglutarate = (R)-3-hydroxy-2-oxo-4-phosphooxybutanoate + L-glutamate [RHEA:16573]
Step 3 of 3: phosphoserine phosphatase (EC 3.1.3.3). Genes: GCM10011369_04540 (A0A8J2XMP9)
  O-phospho-D-serine + H2O = D-serine + phosphate [RHEA:24873]
  O-phospho-L-serine + H2O = L-serine + phosphate [RHEA:21208]
